A KEGG organism pathway
Organism: Gemmatirosa kalamazoonensis (Prokaryotes > Bacteria > Gemmatimonadota > Gemmatirosa)
Derived from the reference map by orthology, which does not show that the pathway is active here.

Interactions and regulation (reference wiring, genes placed by orthology)
Key: -> activation, -| inhibition, => induced expression, =| repressed expression, --- binding, -+- dissociation, ..> indirect effect, -/- lost interaction, ... state change.
Orthophosphate is linked to J421_3841 [phoR]/J421_5427 [phoR] (relation type not given)
J421_3841 [phoR]/J421_5427 [phoR] -> J421_1893 [phoB]/J421_3840 [phoB]; J421_3172 [phoB1] (phosphorylation)
J421_3172 [phoB1] => J421_0950 [phoD]/J421_5001 [phoD]
Orthophosphate is linked to J421_1486 [senX3] (relation type not given)
J421_1959 [cusR] => J421_3764 [cusC]
Potassium cation -> J421_1587 [kdpD]/J421_1938 [kdpD]/J421_4843 [kdpD]
J421_1587 [kdpD]/J421_1938 [kdpD]/J421_4843 [kdpD] -> J421_1588 [kdpE]/J421_1888 [kdpE]/J421_4844 [kdpE] (phosphorylation)
J421_3250 [rpoN] => J421_1152 [pilA]/J421_3986 [pilA]/J421_5125 [pilA]
the complex of J421_0161 [cheA]/J421_3055 [cheA]/J421_5917 [cheA] + J421_0160 [mcp] group (J421_0160 [mcp], J421_0415 [mcp], J421_1143 [mcp], J421_2405 [mcp], J421_4965 [mcp], J421_5915 [mcp]) + J421_0159 [cheW]/J421_3053 [cheW]/J421_5916 [cheW] -> J421_0156 [cheY] group (J421_0156 [cheY], J421_0165 [cheY], J421_3054 [cheY], J421_5911 [cheY], J421_5918 [cheY]); J421_0069 [cheB] group (J421_0069 [cheB], J421_0154 [cheB], J421_2238 [cheB], J421_2242 [cheB], J421_3063 [cheB], J421_5912 [cheB], J421_2241 [cheR]) (phosphorylation)
J421_0069 [cheB] group -| J421_0160 [mcp] group (demethylation)
J421_0070 [cheR] group (J421_0070 [cheR], J421_0158 [cheR], J421_2241 [cheR], J421_3062 [cheR], J421_5913 [cheR]) -> J421_0160 [mcp] group (methylation)
J421_0931 [divK]/J421_2716 [divK]/J421_6162 [divK] -| J421_0412 [cckA]/J421_5728 [cckA] (indirect effect)
J421_0166 [flgM] -| J421_0207 [fliA]

Genes
J421_3841: ATP-binding region ATPase domain protein [K07636; EC 2.7.13.3]
J421_5427: ATP-binding region ATPase domain protein [K07636; EC 2.7.13.3]
J421_1893: transcriptional regulator domain-containing protein [K07657]
J421_3840: response regulator receiver [K07657]
J421_3172: response regulator receiver [K07658]
J421_0950: Alkaline phosphatase D-related protein [K01113; EC 3.1.3.1]
J421_5001: Alkaline phosphatase D-related protein [K01113; EC 3.1.3.1]
J421_1486: ATP-binding region ATPase domain protein [K07768; EC 2.7.13.3]
J421_0302: PDZ/DHR/GLGF domain protein [K04771; EC 3.4.21.107]
J421_2116: PDZ/DHR/GLGF domain protein [K04771; EC 3.4.21.107]
J421_2425: PDZ/DHR/GLGF domain protein [K04771; EC 3.4.21.107]
J421_3371: putative S1B family peptidase [K04771; EC 3.4.21.107]
J421_3849: PDZ/DHR/GLGF domain protein [K04771; EC 3.4.21.107]
J421_6126: efflux transporter, RND family, MFP subunit [K07799]
J421_6125: acriflavin resistance protein [K07788]
J421_1959: transcriptional regulator domain-containing protein [K07665]
J421_3764: outer membrane efflux protein [K07796]
J421_0172: flagellin domain protein [K02406]
J421_0207: RNA polymerase sigma factor, FliA/WhiG family [K02405]
J421_0223: flagellar motor stator protein MotA [K02556]
J421_1587: ATP-binding region ATPase domain protein [K07646; EC 2.7.13.3]
J421_1938: ATP-binding region ATPase domain protein [K07646; EC 2.7.13.3]
J421_4843: ATP-binding region ATPase domain protein [K07646; EC 2.7.13.3]
J421_1588: response regulator receiver [K07667]
J421_1888: transcriptional regulator domain-containing protein [K07667]
J421_4844: response regulator receiver [K07667]
J421_4171: cytochrome oxidase assembly [K02259; EC 1.17.99.9]
J421_1071: Chromosomal replication initiator protein dnaA [K02313]
J421_3060: Chromosomal replication initiator DnaA [K02313]
J421_0108: Lysylphosphatidylglycerol synthetase, domain of unknown function DUF2156 [K14205; EC 2.3.2.3]
J421_4033: Lysylphosphatidylglycerol synthetase/glycosyltransferase AglD [K14205; EC 2.3.2.3]
J421_1157: peptidase M15D vanX D-ala-D-ala dipeptidase [K08641; EC 3.4.13.22]
J421_2223: TonB-dependent outer membrane protein, SusC/RagA [K19611]
J421_5039: histidine kinase dimerization and phosphoacceptor region [K07675; EC 2.7.13.3]
J421_0221: carbon storage regulator [K03563]
J421_1530: fatty acid desaturase [K10255; EC 1.14.19.23, 1.14.19.45]
J421_6292: nitrogen regulatory protein P-II [K04751]
J421_0438: Glutamine synthetase type III domain-containing protein [K01915; EC 6.3.1.2]
J421_0444: glutamine synthetase, type I [K01915; EC 6.3.1.2]
J421_0829: sigma-54 factor interaction domain-containing protein [K07713]
J421_3000: acetyl-CoA acetyltransferase [K00626; EC 2.3.1.9]
J421_1217: sodium:dicarboxylate symporter [K11103]
J421_3250: RNA polymerase sigma-54 factor, RpoN [K03092]
J421_1152: putative pilin [K02650]
J421_3986: African swine fever virus j13L [K02650]
J421_5125: African swine fever virus j13L [K02650]
J421_0070: MCP methyltransferase, CheR-type, SAM-binding domain, C-terminal [K00575; EC 2.1.1.80]
J421_0158: MCP methyltransferase, CheR-type, SAM-binding domain, C-terminal [K00575; EC 2.1.1.80]
J421_2241: MCP methyltransferase, CheR-type, SAM-binding domain, C-terminal [K00575, K13924; EC 2.1.1.80, 2.1.1.80, 3.1.1.61]
J421_3062: MCP methyltransferase, CheR-type, SAM-binding domain, C-terminal [K00575; EC 2.1.1.80]
J421_5913: MCP methyltransferase, CheR-type, SAM-binding domain, C-terminal [K00575; EC 2.1.1.80]
J421_0160: chemotaxis sensory transducer [K03406]
J421_0415: chemotaxis sensory transducer [K03406]
J421_1143: chemotaxis sensory transducer [K03406]
J421_2405: chemotaxis sensory transducer [K03406]
J421_4965: chemotaxis sensory transducer [K03406]
J421_5915: chemotaxis sensory transducer [K03406]
J421_0159: CheW domain protein [K03408]
J421_3053: CheW domain protein [K03408]
J421_5916: CheW domain protein [K03408]
J421_0161: CheW domain protein [K03407; EC 2.7.13.3]
J421_3055: ATP-binding region ATPase domain protein [K03407; EC 2.7.13.3]
J421_5917: CheW domain protein [K03407; EC 2.7.13.3]
J421_0156: response regulator receiver [K03413]
J421_0165: response regulator receiver [K03413]
J421_3054: response regulator receiver [K03413]
J421_5911: response regulator receiver [K03413]
J421_5918: response regulator receiver [K03413]
J421_0069: CheB methylesterase [K03412; EC 3.1.1.61, 3.5.1.44]
J421_0154: Chemotaxis response regulator protein-glutamate methylesterase [K03412; EC 3.1.1.61, 3.5.1.44]
J421_2238: CheB methylesterase [K03412; EC 3.1.1.61, 3.5.1.44]
J421_2242: CheB methylesterase [K03412; EC 3.1.1.61, 3.5.1.44]
J421_3063: CheB methylesterase [K03412; EC 3.1.1.61, 3.5.1.44]
J421_5912: Chemotaxis response regulator protein-glutamate methylesterase [K03412; EC 3.1.1.61, 3.5.1.44]
J421_0931: response regulator receiver [K11443]
J421_2716: response regulator receiver [K11443]
J421_6162: response regulator receiver [K11443]
J421_0412: ATP-binding region ATPase domain protein [K13587; EC 2.7.13.3]
J421_5728: PAS sensor protein [K13587; EC 2.7.13.3]
J421_0519: cyclic nucleotide-binding protein [K10914]
J421_2935: cyclic nucleotide-binding protein [K10914]
J421_0298: hypothetical protein [K00406]
J421_1792: cytochrome c class I [K00406]
J421_0568: cytochrome bd ubiquinol oxidase subunit I [K00425; EC 7.1.1.7]
J421_0567: cytochrome bd ubiquinol oxidase subunit II [K00426; EC 7.1.1.7]
J421_0453: outer membrane efflux protein [K12340]
J421_1320: outer membrane efflux protein [K12340]
J421_1983: outer membrane efflux protein [K12340]
J421_2015: outer membrane efflux protein [K12340]
J421_2437: outer membrane efflux protein [K12340]
J421_2904: outer membrane efflux protein [K12340]
J421_4271: outer membrane efflux protein [K12340]
J421_5488: outer membrane efflux protein [K12340]
J421_6127: outer membrane efflux protein [K12340]
J421_1531: methyltransferase type 12 [K19620]
J421_0137: polysaccharide export protein [K01991]
J421_3487: lipopolysaccharide biosynthesis protein [K16692; EC 2.7.10.3]
J421_2482: UDP-N-acetylglucosamine 2-epimerase [K01791; EC 5.1.3.14]
J421_4215: UDP-N-acetylglucosamine 2-epimerase [K01791; EC 5.1.3.14]
J421_0349: Pectinesterase [K01051; EC 3.1.1.11]
J421_0366: Pectinesterase [K01051; EC 3.1.1.11]
J421_0362: glycoside hydrolase family 9 [K01179; EC 3.2.1.4]
J421_4508: glycoside hydrolase family 9 [K01179; EC 3.2.1.4]
J421_5858: glycoside hydrolase family 5 [K01179; EC 3.2.1.4]
J421_1801: RNA polymerase sigma-70 factor [K23514]
J421_2384: RNA polymerase sigma-70 factor [K23514]
J421_1800: FecR protein [K07165]
J421_2385: FecR protein [K07165]
J421_0166: Anti-sigma-28 factor FlgM family protein [K02398]

Name of this pathway: Two-component system - Gemmatirosa kalamazoonensis
KEGG pathway gba02020
Class: Environmental Information Processing > Signal transduction
